Isopentenyl diphosphate biosynthesis via DXP pathway in Fonticella tunisiensis

Class: Isoprenoid biosynthesis. Proteins placed by automatic annotation (unreviewed entries).

Sub-pathway: isopentenyl diphosphate from 1-deoxy-D-xylulose 5-phosphate
Step 1 of 6: 1-deoxy-D-xylulose-5-phosphate reductoisomerase (EC 1.1.1.267). Genes: dxr (EDD71_10659, A0A4R7KS33)
  2-C-methyl-D-erythritol 4-phosphate + NADP(+) = 1-deoxy-D-xylulose 5-phosphate + NADPH + H(+) [RHEA:13717]
Step 2 of 6: 2-C-methyl-D-erythritol 4-phosphate cytidylyltransferase (EC 2.7.7.60). Genes: ispD (EDD71_12037, A0A4R7KA80)
  2-C-methyl-D-erythritol 4-phosphate + CTP + H(+) = 4-CDP-2-C-methyl-D-erythritol + diphosphate [RHEA:13429]
Step 3 of 6: 4-(cytidine 5'-diphospho)-2-C-methyl-D-erythritol kinase (EC 2.7.1.148). Genes: ispE (EDD71_10466, A0A4V3EUD1)
  4-CDP-2-C-methyl-D-erythritol + ATP = 4-CDP-2-C-methyl-D-erythritol 2-phosphate + ADP + H(+) [RHEA:18437]
Step 4 of 6: 2-C-methyl-D-erythritol 2,4-cyclodiphosphate synthase (EC 4.6.1.12). Genes: ispF (EDD71_12040, A0A4R7KAW8)
  4-CDP-2-C-methyl-D-erythritol 2-phosphate = 2-C-methyl-D-erythritol 2,4-cyclic diphosphate + CMP [RHEA:23864]
Step 5 of 6: (E)-4-hydroxy-3-methylbut-2-enyl-diphosphate synthase (flavodoxin) (EC 1.17.7.3). Genes: ispG (EDD71_10657, A0A4R7KTT7)
  (2E)-4-hydroxy-3-methylbut-2-enyl diphosphate + oxidized [flavodoxin] + H2O + 2 H(+) = 2-C-methyl-D-erythritol 2,4-cyclic diphosphate + reduced [flavodoxin] [RHEA:43604]
Step 6 of 6: 4-hydroxy-3-methylbut-2-enyl diphosphate reductase (EC 1.17.7.4). Genes: ispH (EDD71_10555, A0A4R7KRG9)
  dimethylallyl diphosphate + 2 oxidized [2Fe-2S]-[ferredoxin] + H2O = (2E)-4-hydroxy-3-methylbut-2-enyl diphosphate + 2 reduced [2Fe-2S]-[ferredoxin] + 2 H(+) [RHEA:24825]
  isopentenyl diphosphate + 2 oxidized [2Fe-2S]-[ferredoxin] + H2O = (2E)-4-hydroxy-3-methylbut-2-enyl diphosphate + 2 reduced [2Fe-2S]-[ferredoxin] + 2 H(+) [RHEA:24488]
